A KEGG organism pathway
Organism: Mammaliicoccus vitulinus (Prokaryotes > Bacteria > Bacilli > Mammaliicoccus)
The steps and any description are KEGG's general ones. This genome's genes are matched to them by orthology.

## Genes
- mutS (I6J10_03885): DNA mismatch repair protein MutS [K03555]
- I6J10_02895: endonuclease MutS2 [K07456]
- mutL (I6J10_03890): DNA mismatch repair endonuclease MutL [K03572]
- pcrA (I6J10_07230): DNA helicase PcrA [K03657; EC 5.6.2.4]
- I6J10_05065: exodeoxyribonuclease VII large subunit [K03601; EC 3.1.11.6]
- xseB (I6J10_05060): exodeoxyribonuclease VII small subunit [K03602; EC 3.1.11.6]
- recJ (I6J10_05675): single-stranded-DNA-specific exonuclease RecJ [K07462; EC 3.1.-.-]
- ssb (I6J10_07830): single-stranded DNA-binding protein [K03111]
- ssb (I6J10_11175): single-stranded DNA-binding protein [K03111]
- I6J10_06005: DNA polymerase III subunit alpha [K02337; EC 2.7.7.7]
- I6J10_03495: PolC-type DNA polymerase III [K03763; EC 2.7.7.7]
- dnaN (I6J10_11075): DNA polymerase III subunit beta [K02338; EC 2.7.7.7]
- dnaX (I6J10_11470): DNA polymerase III subunit gamma/tau [K02343; EC 2.7.7.7]
- holA (I6J10_05440): DNA polymerase III subunit delta [K02340; EC 2.7.7.7]
- I6J10_11545: DNA polymerase III subunit delta' [K02341; EC 2.7.7.7]
- I6J10_07160: 3'-5' exonuclease [K02342; EC 2.7.7.7]
- ligA (I6J10_07225): NAD-dependent DNA ligase LigA [K01972; EC 6.5.1.2]

Name of this pathway: Mismatch repair - Mammaliicoccus vitulinus
KEGG pathway mvt03430
Class: Genetic Information Processing > Replication and repair

DNA mismatch repair (MMR) is a highly conserved biological pathway that plays a key role in maintaining genomic stability. MMR corrects DNA mismatches generated during DNA replication, thereby preventing mutations from becoming permanent in dividing cells. MMR also suppresses homologous recombination and was recently shown to play a role in DNA damage signaling. Defects in MMR are associated with genome-wide instability, predisposition to certain types of cancer including HNPCC, resistance to certain chemotherapeutic agents, and abnormalities in meiosis and sterility in mammalian systems. The Escherichia coli MMR pathway has been extensively studied and is well characterized. In E. coli, the mismatch-activated MutS-MutL-ATP complex licenses MutH to incise the nearest unmethylated GATC sequence. UvrD and an exonuclease generate a gap. This gap is filled by pol III and DNA ligase. The GATC sites are then methylated by Dam. Several human MMR proteins have been identified based on their homology to E. coli MMR proteins. These include human homologs of MutS and MutL. Although E. coli MutS and MutL proteins are homodimers, human MutS and MutL homologs are heterodimers. The role of hemimethylated dGATC sites as a signal for strand discrimination is not conserved from E. coli to human. Human MMR is presumed to be nick-directed in vivo, and is thought to discriminate daughter and template strands using a strand-specific nick.
